Organism: Microchloropsis gaditana. Proteins placed by automatic annotation (unreviewed entries).

Member: glycine hydroxymethyltransferase (EC 2.1.2.1). Genes: SHMT2 (Naga_100039g2, W7TN09), SHMT2 (Naga_100007g45, W7U077), GLYM2 (Naga_100119g10, W7U0E7)
  (6R)-5,10-methylene-5,6,7,8-tetrahydrofolate + glycine + H2O = (6S)-5,6,7,8-tetrahydrofolate + L-serine [RHEA:15481]
Other members. Genes: Naga_100007g11 (W7TSL1), Naga_100020g75 (W7TUD6), Naga_100010g49 (W7U2T9)

Pathway: tetrahydrofolate interconversion (one-carbon metabolism) in Microchloropsis gaditana.
